A KEGG organism pathway
Organism: Stutzerimonas frequens (Prokaryotes > Bacteria > other Gammaproteobacteria > Stutzerimonas)
Projected from a reference pathway through KEGG orthologs, so not all of it need apply to this organism.
Only part of this genome's gene assignments is listed here.

Reactions:
* Androsta-1,4-diene-3,17-dione => 9alpha-Hydroxyandrosta-1,4-diene-3,17-dione. Androsta-1,4-diene-3,17-dione + 2 Reduced ferredoxin + 2 H+ + Oxygen <=> 9alpha-Hydroxyandrosta-1,4-diene-3,17-dione + 2 Oxidized ferredoxin + H2O (R09860, EC 1.14.15.30). Catalysed by 3-ketosteroid 9alpha-monooxygenase subunit B: DM292_14720.
* 3-[(3aS,4S,5R,7aS)-5-Hydroxy-7a-methyl-1-oxooctahydro-1H-inden-4-yl]-3-oxopropanoyl-CoA => Acetyl-CoA + (3aS,4S,5R,7aS)-5-Hydroxy-7a-methyl-1-oxooctahydro-1H-indene-4-carboxyl-CoA. 3-[(3aS,4S,5R,7aS)-5-Hydroxy-7a-methyl-1-oxooctahydro-1H-inden-4-yl]-3-oxopropanoyl-CoA + CoA <=> (3aS,4S,5R,7aS)-5-Hydroxy-7a-methyl-1-oxooctahydro-1H-indene-4-carboxyl-CoA + Acetyl-CoA (R13479, EC 2.3.1.16). Catalysed by acetyl-CoA acyltransferase: DM292_06340, fadA (DM292_11010).
* 9-Carboxy-6-methyl-3,7-dioxononanoyl-CoA => Acetyl-CoA + 7-Carboxy-4-methyl-5-oxoheptanoyl-CoA. 9-Carboxy-6-methyl-3,7-dioxononanoyl-CoA + CoA <=> 7-Carboxy-4-methyl-5-oxoheptanoyl-CoA + Acetyl-CoA (R13483, EC 2.3.1.16). Catalysed by acetyl-CoA acyltransferase: DM292_06340, fadA.
* (25R)-3-Oxocholest-4-en-26-oyl-CoA <=> (25S)-3-Oxocholest-4-en-26-oyl-CoA (R13462, EC 5.1.99.4). Catalysed by alpha-methylacyl-CoA racemase: DM292_09895.
* 3,24-Dioxocholest-4-en-26-oyl-CoA => Propanoyl-CoA + 3-Oxochol-4-en-24-oyl-CoA. 3,24-Dioxocholest-4-en-26-oyl-CoA + CoA <=> 3-Oxochol-4-en-24-oyl-CoA + Propanoyl-CoA (R13467, EC 2.3.1.16). Catalysed by acetyl-CoA acyltransferase: DM292_06340, fadA.
* 3,22-Dioxochol-4-en-24-oyl-CoA => Acetyl-CoA + 3-Oxopregnene-20-carboxyl-CoA. 3,22-Dioxochol-4-en-24-oyl-CoA + CoA <=> 3-Oxopregnene-20-carboxyl-CoA + Acetyl-CoA (R13471, EC 2.3.1.16). Catalysed by acetyl-CoA acyltransferase: DM292_06340, fadA.

This pathway is Steroid degradation - Stutzerimonas frequens.
KEGG pathway psed00984
Class: Metabolism > Xenobiotics biodegradation and metabolism
